IMP biosynthesis via salvage pathway in Streptomyces fagopyri

Class: Purine metabolism. Proteins placed by automatic annotation (unreviewed entries).

Sub-pathway: IMP from hypoxanthine
Step 1 of 1: hypoxanthine phosphoribosyltransferase (EC 2.4.2.8). Genes: hpt (GFH48_18720, A0A5Q0LET8)
  IMP + diphosphate = hypoxanthine + 5-phospho-alpha-D-ribose 1-diphosphate [RHEA:17973]
  GMP + diphosphate = guanine + 5-phospho-alpha-D-ribose 1-diphosphate [RHEA:25424]
